# Fatty acid elongation - Spinacia oleracea (spinach)
KEGG pathway soe00062
Organism: Spinacia oleracea (spinach) (Eukaryotes > Plants > Eudicots > Goosefoot family)
Derived from the reference map by orthology, which does not show that the pathway is active here.
Class: Metabolism > Lipid metabolism

[Reactions]
- trans-2,3-Dehydroacyl-CoA => Acyl-CoA. Acyl-CoA + NADP+ <=> trans-2,3-Dehydroacyl-CoA + NADPH + H+ (R07162, EC 1.3.1.38). Catalysed by mitochondrial enoyl-[acyl-carrier protein] reductase / trans-2-enoyl-CoA reductase: 110798951.
- trans-Hex-2-enoyl-CoA => Hexanoyl-CoA. trans-Hex-2-enoyl-CoA + NADPH + H+ <=> Hexanoyl-CoA + NADP+ (R06985, EC 1.3.1.38). Catalysed by mitochondrial enoyl-[acyl-carrier protein] reductase / trans-2-enoyl-CoA reductase: 110798951.
- trans-Oct-2-enoyl-CoA => Octanoyl-CoA. Octanoyl-CoA + NADP+ <=> trans-Oct-2-enoyl-CoA + NADPH + H+ (R03776, EC 1.3.1.38). Catalysed by mitochondrial enoyl-[acyl-carrier protein] reductase / trans-2-enoyl-CoA reductase: 110798951.
- trans-Dec-2-enoyl-CoA => Decanoyl-CoA. Decanoyl-CoA + NADP+ <=> trans-Dec-2-enoyl-CoA + NADPH + H+ (R04753, EC 1.3.1.38). Catalysed by mitochondrial enoyl-[acyl-carrier protein] reductase / trans-2-enoyl-CoA reductase: 110798951.
- 2-trans-Dodecenoyl-CoA => Lauroyl-CoA. Lauroyl-CoA + NADP+ <=> 2-trans-Dodecenoyl-CoA + NADPH + H+ (R03856, EC 1.3.1.38). Catalysed by mitochondrial enoyl-[acyl-carrier protein] reductase / trans-2-enoyl-CoA reductase: 110798951.
- trans-Tetradec-2-enoyl-CoA => Tetradecanoyl-CoA. Tetradecanoyl-CoA + NADP+ <=> trans-Tetradec-2-enoyl-CoA + NADPH + H+ (R03989, EC 1.3.1.38). Catalysed by mitochondrial enoyl-[acyl-carrier protein] reductase / trans-2-enoyl-CoA reductase: 110798951.
- trans-Hexadec-2-enoyl-CoA => Palmitoyl-CoA. Palmitoyl-CoA + NADP+ <=> trans-Hexadec-2-enoyl-CoA + NADPH + H+ (R01278, EC 1.3.1.38). Catalysed by mitochondrial enoyl-[acyl-carrier protein] reductase / trans-2-enoyl-CoA reductase: 110798951.
- Palmitoyl-CoA => Hexadecanoic acid. Palmitoyl-CoA + H2O <=> CoA + Hexadecanoic acid (R01274, EC 3.1.2.2, 3.1.2.22). Catalysed by acyl-coenzyme A thioesterase 1/2/4: 110789465; palmitoyl-protein thioesterase: 110795412.
- Malonyl-CoA + Very-long-chain acyl-CoA => Very-long-chain 3-oxoacyl-CoA. Very-long-chain acyl-CoA + Malonyl-CoA <=> Very-long-chain 3-oxoacyl-CoA + CO2 + CoA (R10825, EC 2.3.1.199). Catalysed by 3-ketoacyl-CoA synthase: 110775328, 110777183, 110778449, 110778765, 110778766, 110779007, 110782427, 110787326, 110790219, 110791705, 110792923, 110793626, 110796501, 110796508, 110797754, 110798999, 110803216.
- Very-long-chain 3-oxoacyl-CoA => Very-long-chain (3R)-3-hydroxyacyl-CoA. Very-long-chain (3R)-3-hydroxyacyl-CoA + NADP+ <=> Very-long-chain 3-oxoacyl-CoA + NADPH + H+ (R10826, EC 1.1.1.330). Catalysed by 17beta-estradiol 17-dehydrogenase / very-long-chain 3-oxoacyl-CoA reductase: 110792930, 110793677, 110793686.
- Very-long-chain (3R)-3-hydroxyacyl-CoA => Very-long-chain trans-2,3-dehydroacyl-CoA. Very-long-chain (3R)-3-hydroxyacyl-CoA <=> Very-long-chain trans-2,3-dehydroacyl-CoA + H2O (R10827, EC 4.2.1.134). Catalysed by very-long-chain (3R)-3-hydroxyacyl-CoA dehydratase: 110797744, 110803996.
- Very-long-chain trans-2,3-dehydroacyl-CoA => Long-chain acyl-CoA. Very-long-chain acyl-CoA + NADP+ <=> Very-long-chain trans-2,3-dehydroacyl-CoA + NADPH + H+ (R10828, EC 1.3.1.93). Catalysed by very-long-chain enoyl-CoA reductase: 110794839.
- Long-chain acyl-CoA => Long-chain fatty acid. Long-chain acyl-CoA + H2O <=> Long-chain fatty acid + CoA (R09450, EC 3.1.2.2). Catalysed by acyl-coenzyme A thioesterase 1/2/4: 110789465.

[Compounds on the reference map, across all species]
Acetyl-CoA; Acyl-CoA; Malonyl-CoA; Butanoyl-CoA; Palmitoyl-CoA; Fatty acid; Hexadecanoic acid; 3-Oxoacyl-CoA; 2,3-Dehydroacyl-CoA; Long-chain fatty acid; (3S)-3-Hydroxyacyl-CoA; trans-2,3-Dehydroacyl-CoA; Lauroyl-CoA; Octanoyl-CoA; Tetradecanoyl-CoA; Long-chain acyl-CoA; 2-trans-Dodecenoyl-CoA; (S)-3-Hydroxyhexadecanoyl-CoA; 3-Oxopalmitoyl-CoA; (S)-3-Hydroxytetradecanoyl-CoA; 3-Oxotetradecanoyl-CoA; (S)-3-Hydroxydodecanoyl-CoA; 3-Oxododecanoyl-CoA; (S)-Hydroxydecanoyl-CoA; 3-Oxodecanoyl-CoA; (S)-3-Hydroxyoctanoyl-CoA; 3-Oxooctanoyl-CoA; (S)-Hydroxyhexanoyl-CoA; 3-Oxohexanoyl-CoA; Hexanoyl-CoA; trans-Hex-2-enoyl-CoA; trans-Hexadec-2-enoyl-CoA; trans-Tetradec-2-enoyl-CoA; Decanoyl-CoA; trans-Dec-2-enoyl-CoA; trans-Oct-2-enoyl-CoA; Very-long-chain acyl-CoA; Very-long-chain 3-oxoacyl-CoA; Very-long-chain (3R)-3-hydroxyacyl-CoA; Very-long-chain trans-2,3-dehydroacyl-CoA

[Modules complete in this genome]
- Fatty acid elongation in endoplasmic reticulum (M00415)

[Related pathways]
- Fatty acid degradation; Cutin, suberine and wax biosynthesis
